# O-Antigen nucleotide sugar biosynthesis - Rickettsia sp. MEAM1 (Bemisia tabaci)
KEGG pathway ric00541
Organism: Rickettsia sp. MEAM1 (Bemisia tabaci) (Prokaryotes > Bacteria > Alphaproteobacteria > Rickettsia)
Projected from a reference pathway through KEGG orthologs, so not all of it need apply to this organism.
Class: Metabolism > Glycan biosynthesis and metabolism

The O-antigen is a repetitive glycan polymer with a repeat unit of two to six sugar residues, and comprises the outermost and immunogenic domain of the lipopolysaccharide (map00540). Most of the sugar residues are derived from nucleotide sugars and the genes for their biosynthesis seem to be well conserved among Gram-negative bacterial species. They include UDP-sugars synthesized from Glc-1P via UDP-Glc or from GlcNAc-1P via UDP-GlcNAc, GDP-sugars synthesized from Fru-6P via GDP-Man, and dTDP-sugars and CDP-sugars synthesized from Glc-1P via dTDP-Glc and CDP-Glc, respectively. CMP-sugars are also synthesized from UDP-GlcNAc. The O-antigen nucleotide sugar biosynthesis genes often form gene clusters with glycosyltransferase genes and other processing genes such as for translocation and polymerization.

dTDP-L-Rha biosynthesis, Glc-1P => dTDP-L-Rha (module M00793, partly present):
(1) D-Glucose 1-phosphate => dTDP-glucose. dTTP + D-Glucose 1-phosphate <=> Diphosphate + dTDP-glucose (R02328, EC 2.7.7.24). Catalysed by glucose-1-phosphate thymidylyltransferase: BA173_01145.
(2) dTDP-glucose => dTDP-4-oxo-6-deoxy-D-glucose. dTDP-glucose <=> dTDP-4-oxo-6-deoxy-D-glucose + H2O (R06513, EC 4.2.1.46). Catalysed by dTDP-glucose 4,6-dehydratase: BA173_01150.
(3) dTDP-4-oxo-6-deoxy-D-glucose => dTDP-4-dehydro-beta-L-rhamnose. Reaction R06514. No gene is listed for this step.
(4) dTDP-4-dehydro-beta-L-rhamnose => dTDP-L-rhamnose. dTDP-L-rhamnose + NADP+ <=> dTDP-4-dehydro-beta-L-rhamnose + NADPH + H+ (R02777, EC 1.1.1.133). Catalysed by dTDP-4-dehydrorhamnose reductase: BA173_00670.

Further reactions:
UDP-glucose => UDP-glucuronate. UDP-glucose + H2O + 2 NAD+ <=> UDP-glucuronate + 2 NADH + 2 H+ (R00286, EC 1.1.1.22). Catalysed by UDPglucose 6-dehydrogenase: BA173_04240.
UDP-N-acetyl-alpha-D-glucosamine <=> UDP-N-acetyl-D-mannosamine (R00420, EC 5.1.3.14). Catalysed by UDP-N-acetylglucosamine 2-epimerase (non-hydrolysing): BA173_00660.

Other genes on the map:
BA173_00665: UDP-glucose 4-epimerase [K17716; EC 5.1.3.2]
BA173_01050: phosphomannomutase [K01840; EC 5.4.2.8]

Compounds on the reference map, across all species:
UDP-glucose; UDP-N-acetyl-alpha-D-glucosamine; UDP-alpha-D-galactose; D-Fructose 6-phosphate; GDP-mannose; D-Glucose 1-phosphate; CMP-N-acetylneuraminate; UDP-glucuronate; UDP-N-acetyl-D-galactosamine; N-Acetylneuraminate; D-Mannose 6-phosphate; GDP-L-fucose; CDP-glucose; UDP-D-galacturonate; D-Mannose 1-phosphate; N-Acetyl-D-mannosamine; dTDP-4-dehydro-beta-L-rhamnose; dTDP-glucose; UDP-N-acetyl-D-mannosamine; CDP-4-dehydro-6-deoxy-D-glucose; GDP-4-dehydro-6-deoxy-D-mannose; CDP-abequose; UDP-L-iduronate; GDP-6-deoxy-D-talose; GDP-6-deoxy-D-mannose; dTDP-6-deoxy-beta-L-talose; dTDP-L-rhamnose; CDP-3,6-dideoxy-D-glucose; CDP-3,6-dideoxy-D-mannose; UDP-alpha-D-galactofuranose; dTDP-4-amino-4,6-dideoxy-D-glucose; CDP-4-dehydro-3,6-dideoxy-D-glucose; dTDP-4-amino-4,6-dideoxy-D-galactose; N-Acetyl-alpha-D-glucosamine 1-phosphate; UDP-N-acetyl-2-amino-2-deoxy-D-glucuronate; UDP-2-acetamido-4-dehydro-2,6-dideoxyglucose; UDP-2-acetamido-4-amino-2,4,6-trideoxy-alpha-D-glucose; dTDP-4-acetamido-4,6-dideoxy-D-glucose; UDP-N-acetyl-D-mannosaminouronate; dTDP-D-fucose; dTDP-4-oxo-6-deoxy-D-glucose; dTDP-3-oxo-6-deoxy-D-glucose; dTDP-3-amino-3,6-dideoxy-D-glucose; UDP-N-acetyl-D-galactosaminuronic acid; CDP-4-dehydro-3,6-dideoxy-D-glucose epimer; CDP-ascarylose; UDP-2,3-diacetamido-2,3-dideoxy-alpha-D-glucuronate; UDP-2,3-diacetamido-2,3-dideoxy-alpha-D-mannuronate; UDP-2-acetamido-2,6-dideoxy-beta-L-arabino-hexos-4-ulose; dTDP-3-amino-3,6-dideoxy-alpha-D-galactopyranose; dTDP-3-dehydro-6-deoxy-alpha-D-galactopyranose; UDP-4-amino-4,6-dideoxy-N-acetyl-beta-L-altrosamine; UDP-2,4-bis(acetamido)-2,4,6-trideoxy-beta-L-altropyranose; 2,4-Bis(acetamido)-2,4,6-trideoxy-beta-L-altropyranose; Pseudaminic acid; CMP-pseudaminic acid; dTDP-3-acetamido-3,6-dideoxy-alpha-D-galactopyranose; UDP-2-acetamido-3-amino-2,3-dideoxy-alpha-D-glucuronate; UDP-2-acetamido-2-deoxy-alpha-D-ribo-hex-3-uluronate; dTDP-4-acetamido-4,6-dideoxy-alpha-D-galactose; GDP-4-dehydro-3,6-dideoxy-alpha-D-mannose; GDP-beta-L-colitose; GDP-4-amino-4,6-dideoxy-alpha-D-mannose; GDP-4-acetamido-4,6-dideoxy-alpha-D-mannose; dTDP-alpha-D-fucofuranose; UDP-2-acetamido-2,6-dideoxy-beta-L-talose; UDP-2-acetamido-2,6-dideoxy-beta-L-lyxo-4-hexulose; UDP-N-acetyl-beta-L-fucosamine; UDP-2-acetamido-2-deoxy-alpha-D-galacturonamide; UDP-2,3-dideoxy-2-acetamido-3-acetamidino-alpha-D-mannuronic acid; UDP-2-acetamido-4-(D-alanylamino)-2,4,6-trideoxy-alpha-D-glucopyranose; UDP-2-acetamido-4-(D-alanylamino)-2,4,6-trideoxy-alpha-D-mannopyranose; 2-Acetamido-4-(D-alanylamino)-2,4,6-trideoxy-D-mannopyranose; 5-N-Acetyl-7-N-(D-alanyl)-legionaminic acid; CMP-5-N-acetyl-7-N-(D-alanyl)-legionaminic acid; UDP-2,4-diacetamido-2,4,6-trideoxy-beta-L-idose; UDP-2,4-diacetamido-2,4,6-trideoxy-beta-L-gulose; 2,4-Diacetamido-2,4,6-trideoxy-beta-L-gulose; 5,7-Diacetamido-3,5,7,9-tetradeoxy-L-glycero-D-galacto-non-2-ulosonic acid; CMP-5,7-diacetamido-3,5,7,9-tetradeoxy-L-glycero-D-galacto-non-2-ulosonic acid; dTDP-3-acetamido-3,6-dideoxy-alpha-D-glucose; UDP-2-acetamido-2,6-dideoxy-beta-L-mannose; UDP-2-acetamido-2,6-dideoxy-beta-L-glucose; UDP-2-acetamido-2,6-dideoxy-alpha-D-galactose; UDP-2-acetamido-2,6-dideoxy-alpha-D-glucose; UDP-2,6-dideoxy-2-acetamidino-beta-L-galactose; UDP-4-amino-4,6-dideoxy-N-acetyl-beta-L-idosamine; GDP-N-formyl-alpha-D-perosamine; UDP-2-acetamido-4-amino-2,4,6-trideoxy-D-galactose; UDP-2-acetamido-2-deoxy-L-altruronic acid

Related pathways:
Amino sugar and nucleotide sugar metabolism
